MapMan bin: Chromatin organisation > nucleosome remodeling > SWR1 chromatin remodeling complex
Species: Triticum turgidum
Database: MapMan bin assignment (PLAZA 5.0)
Identifier: 12.4.4
Parent bin: Chromatin organisation > nucleosome remodeling
Child terms with annotated genes: Chromatin organisation > nucleosome remodeling > SWR1 chromatin remodeling complex > ATPase component PIE1 (2); Chromatin organisation > nucleosome remodeling > SWR1 chromatin remodeling complex > component SWC2 (2); Chromatin organisation > nucleosome remodeling > SWR1 chromatin remodeling complex > component SWC6 (2); Chromatin organisation > nucleosome remodeling > SWR1 chromatin remodeling complex > component ARP6 (3); Chromatin organisation > nucleosome remodeling > SWR1 chromatin remodeling complex > helicase component RVB (6); Chromatin organisation > nucleosome remodeling > SWR1 chromatin remodeling complex > methylation reader component MBD9 (8); Chromatin organisation > nucleosome remodeling > SWR1 chromatin remodeling complex > SWR1/NuA4-complexes shared module (8)

Chromatin organisation > nucleosome remodeling > SWR1 chromatin remodeling complex > ATPase component PIE1 (2):
TRITD7Av1G274730, TRITD7Bv1G227650

Chromatin organisation > nucleosome remodeling > SWR1 chromatin remodeling complex > component SWC2 (2):
TRITD7Av1G174200, TRITD7Bv1G131070

Chromatin organisation > nucleosome remodeling > SWR1 chromatin remodeling complex > component SWC6 (2):
TRITD5Bv1G094310, TRITD5Av1G113590

Chromatin organisation > nucleosome remodeling > SWR1 chromatin remodeling complex > component ARP6 (3):
TRITD1Bv1G178720, TRITD2Av1G288980, TRITD2Bv1G257960

Chromatin organisation > nucleosome remodeling > SWR1 chromatin remodeling complex > helicase component RVB (6):
TRITD3Bv1G012290, TRITD2Av1G065370, TRITD2Bv1G077720, TRITD4Av1G194400, TRITD4Bv1G011880, TRITD3Av1G008400

Chromatin organisation > nucleosome remodeling > SWR1 chromatin remodeling complex > methylation reader component MBD9 (8):
TRITD3Bv1G012900, TRITD4Av1G210810, TRITD5Bv1G249470, TRITD5Bv1G252970, TRITD5Bv1G252990, TRITD6Av1G071800, TRITD6Bv1G006120, TRITD6Bv1G076220

Chromatin organisation > nucleosome remodeling > SWR1 chromatin remodeling complex > SWR1/NuA4-complexes shared module (8):
TRITD1Av1G204760, TRITD1Bv1G196050, TRITD4Av1G240330, TRITD5Av1G193100, TRITD5Bv1G185410, TRITD6Av1G065020, TRITD6Bv1G071410, TRITD7Av1G021120
